Organism: Leisingera methylohalidivorans DSM 14336. Proteins placed by automatic annotation (unreviewed entries).

Member: thymidylate synthase (EC 2.1.1.45). Genes: thyA (METH_06380, V9VQW3)
  dUMP + (6R)-5,10-methylene-5,6,7,8-tetrahydrofolate = 7,8-dihydrofolate + dTMP [RHEA:12104]

Pathway: dTTP biosynthesis (pyrimidine metabolism) in Leisingera methylohalidivorans DSM 14336.
